One subsystem of 110505.10 (emmamglass/ProbioticsAndWomensHealth), a genome-scale metabolic model of Mycobacterium heckeshornense: 8 reactions and 10 genes.
The model file names no subsystems; reactions are grouped by the subsystem or pathway that their identifiers have in BiGG, VMH, KEGG or MetaCyc, so a group may be only a fragment of its pathway.
The model names genes by KEGG entries, such as mxe:MYXE_37860. These are probably homologs, not this organism's own genes.

- 5-FU + 5-Deoxyribose-1-phosphate -> Doxifluridine + Phosphate in the cytosol. 5'-deoxy-5-fluorouridine:phosphate deoxy-alpha-D-ribosyltransferase (EC 2.4.2.4), encoded by mxe:MYXE_37860.
- 5'-Deoxy-5-fluorocytidine + H2O + H+ <-> Doxifluridine + NH3 in the cytosol. 5'-deoxy-5-fluorocytidine aminohydrolase (EC 3.5.4.5), encoded by mxe:MYXE_37870.
- deoxyribose-1-phosphate + 5-FU -> Floxuridine + Phosphate in the cytosol. 5-fluorodeoxyuridine:phosphate deoxy-alpha-D-ribosyltransferase (EC 2.4.2.4), encoded by mxe:MYXE_37860.
- 6-Methylmercaptopurine + PRPP <-> 6-Methylthioinosine-5'-monophosphate + PPi + H+ in the cytosol. 6-Methylthiopurine 5'-Monophosphate Ribonucleotide:Diphosphate Phospho-D-Ribosyltransferase (EC 2.4.2.8), encoded by mxe:MYXE_04530.
- Mercaptopurine + PRPP <-> 6-Thioinosine 5'-monophosphate + PPi + H+ in the cytosol. 6-Thioinosine 5'-Monophosphate:Diphosphate Phospho-D-Ribosyltransferase (EC 2.4.2.8), encoded by mxe:MYXE_04530.
- 6-Thioinosine 5'-monophosphate + H2O + NAD <-> 6-Thioxanthine 5'-monophosphate + NADH + H+ in the cytosol. 6-thioinosine 5'-monophosphate:NAD+ oxidoreductase (EC 1.1.1.205), encoded by the:GQS_05850 or mxe:MYXE_25680 or mfv:Mfer_0194 or cau:Caur_0616 or mnv:MNVI_26770 or mxe:MYXE_38500.
- H2O + ATP + L-Glutamine + 6-Thioxanthine 5'-monophosphate <-> 6-Thioguanosine monophosphate + PPi + AMP + L-Glutamate + 3 H+ in the cytosol. 6-Thioxanthine 5'-Monophosphate:L-Glutamine Amido-Ligase (Amp-Forming) (EC 6.3.5.2), encoded by mxe:MYXE_38430.
- Thioguanine + PRPP <-> 6-Thioguanosine monophosphate + PPi + H+ in the cytosol. 6-Thioguanosine Monophosphate:Diphosphate Phospho-D-Ribosyltransferase (EC 2.4.2.8), encoded by mxe:MYXE_04530.

Genes: the:GQS_05850, mxe:MYXE_25680, mfv:Mfer_0194, cau:Caur_0616, mnv:MNVI_26770, mxe:MYXE_38500, mxe:MYXE_37860, mxe:MYXE_37870, mxe:MYXE_04530, mxe:MYXE_38430

Subsystem: Drug metabolism - other enzymes